L-isoleucine biosynthesis I (from threonine)

Organism: Zea mays Ki11
Source: MaizeGDB_E2P2_Ki11 E2P2 pathway table (computationally predicted pathway/genome database)

Identifier: ILEUSYN-PWY
Pathway class: L-isoleucine Biosynthesis
Linked pathways: L-threonine -> L-threonine biosynthesis
Evidence in the reference record: experimental

Summary (from the reference record of this pathway):
All three branched-chain amino acids, leucine, isoleucine and valine, are essential amino acids, which human and animals must obtain from their diet. The biosynthesis pathways in plants are largely inferred from microbial pathways. Valine and leucine are both derived from pyruvate. Their biosynthesis shares the same initial steps. On the other hand, isoleucine is derived from threonine. However, the isoleucine biosynthesis pathway is almost parallel to valine biosynthesis, except for its first step which involves a threonine deaminase. These two pathways share four common enzymes, each enzyme has dual substrate specificity. Many steps in the branched-chain amino acid biosynthesis pathways are commercially significant targets for herbicides. They include threonine deaminase, acetolactate synthase, and ketol-acid reductoisomerase. This pathway occurs in plastids.

Steps:
1. L-threonine => (Z)-2-aminobutenoate + H2O (RXN-15122)
   no enzyme is linked to this step in the database
2. (Z)-2-aminobutenoate => 2-iminobutanoate (RXN-15121; spontaneous)
3. 2-iminobutanoate + H2O => 2-oxobutanoate + ammonium (EC 3.5.99.10; RXN-15123; spontaneous)
   enzyme: 2-iminobutanoate/2-iminopropanoate deaminase, encoded by Zm00030ab324920
   follows step 1
4. H+ + pyruvate + 2-oxobutanoate => (S)-2-aceto-2-hydroxybutanoate + CO2 (EC 2.2.1.6; ACETOOHBUTSYN-RXN)
   enzyme: acetolactate synthase, encoded by Zm00030ab112470, Zm00030ab181150, Zm00030ab184900, Zm00030ab243680, Zm00030ab248500
   follows step 1
5. H+ + (S)-2-aceto-2-hydroxybutanoate + NADPH => (R)-2,3-dihydroxy-3-methylpentanoate + NADP+ (EC 1.1.1.86; ACETOOHBUTREDUCTOISOM-RXN)
   enzyme: ketol-acid reductoisomerase (NADP(+)), encoded by Zm00030ab139000, Zm00030ab154810, Zm00030ab158270, Zm00030ab346520
6. (R)-2,3-dihydroxy-3-methylpentanoate => (3S)-3-methyl-2-oxopentanoate + H2O (EC 4.2.1.9; DIHYDROXYMETVALDEHYDRAT-RXN)
   enzyme: dihydroxy-acid dehydratase, encoded by Zm00030ab039040, Zm00030ab175980
7. L-glutamate + (3S)-3-methyl-2-oxopentanoate => L-isoleucine + 2-oxoglutarate (EC 2.6.1.42; BRANCHED-CHAINAMINOTRANSFERILEU-RXN)
   enzyme: branched-chain-amino-acid transaminase, encoded by Zm00030ab009960, Zm00030ab017510, Zm00030ab022770, Zm00030ab073640, Zm00030ab185450, Zm00030ab196170, Zm00030ab215360, Zm00030ab397190, Zm00030ab407250

Genes (21): Zm00030ab324920, Zm00030ab112470, Zm00030ab181150, Zm00030ab184900, Zm00030ab243680, Zm00030ab248500, Zm00030ab139000, Zm00030ab154810, Zm00030ab158270, Zm00030ab346520, Zm00030ab039040, Zm00030ab175980, Zm00030ab009960, Zm00030ab017510, Zm00030ab022770, Zm00030ab073640, Zm00030ab185450, Zm00030ab196170, Zm00030ab215360, Zm00030ab397190, Zm00030ab407250
